# Lysine biosynthesis - Sporosarcina ureilytica
KEGG pathway surl00300
Organism: Sporosarcina ureilytica (Prokaryotes > Bacteria > Bacilli > Sporosarcina)
Projected from a reference pathway through KEGG orthologs, so not all of it need apply to this organism.
Class: Metabolism > Amino acid metabolism

Lysine biosynthesis, DAP dehydrogenase pathway, aspartate => lysine (module M00526, complete in this genome):
Step 1: L-Aspartate => 4-Phospho-L-aspartate. ATP + L-Aspartate <=> ADP + 4-Phospho-L-aspartate (R00480, EC 2.7.2.4). Catalysed by aspartate kinase: BI350_01055, BI350_06940, BI350_13055.
Step 2: 4-Phospho-L-aspartate => L-Aspartate 4-semialdehyde. L-Aspartate 4-semialdehyde + Orthophosphate + NADP+ <=> 4-Phospho-L-aspartate + NADPH + H+ (R02291, EC 1.2.1.11). Catalysed by aspartate-semialdehyde dehydrogenase: BI350_12225.
Step 3: L-Aspartate 4-semialdehyde => (2S,4S)-4-Hydroxy-2,3,4,5-tetrahydrodipicolinate. L-Aspartate 4-semialdehyde + Pyruvate <=> (2S,4S)-4-Hydroxy-2,3,4,5-tetrahydrodipicolinate + H2O (R10147, EC 4.3.3.7). Catalysed by 4-hydroxy-tetrahydrodipicolinate synthase: BI350_08290, BI350_12220, BI350_14155.
Step 4: (2S,4S)-4-Hydroxy-2,3,4,5-tetrahydrodipicolinate => 2,3,4,5-Tetrahydrodipicolinate. 2,3,4,5-Tetrahydrodipicolinate + NAD+ + H2O <=> (2S,4S)-4-Hydroxy-2,3,4,5-tetrahydrodipicolinate + NADH + H+ (R04198, EC 1.17.1.8). Catalysed by 4-hydroxy-tetrahydrodipicolinate reductase: BI350_11235. Alternatively: 2,3,4,5-Tetrahydrodipicolinate + NADP+ + H2O <=> (2S,4S)-4-Hydroxy-2,3,4,5-tetrahydrodipicolinate + NADPH + H+ (R04199, EC 1.17.1.8). Catalysed by 4-hydroxy-tetrahydrodipicolinate reductase: BI350_11235.
Step 5: 2,3,4,5-Tetrahydrodipicolinate => L-2-Amino-6-oxoheptanedioate. L-2-Amino-6-oxoheptanedioate <=> 2,3,4,5-Tetrahydrodipicolinate + H2O (R04336). Non-enzymatic.
Step 6: L-2-Amino-6-oxoheptanedioate <=> meso-2,6-Diaminoheptanedioate. meso-2,6-Diaminoheptanedioate + NADP+ + H2O <=> L-2-Amino-6-oxoheptanedioate + Ammonia + NADPH + H+ (R02755, EC 1.4.1.16). Catalysed by diaminopimelate dehydrogenase: BI350_06775.
Step 7: meso-2,6-Diaminoheptanedioate => L-Lysine. meso-2,6-Diaminoheptanedioate <=> L-Lysine + CO2 (R00451, EC 4.1.1.20). Catalysed by diaminopimelate decarboxylase: BI350_11515.

Further reactions:
  N-Acetyl-L-2-amino-6-oxopimelate => N6-Acetyl-LL-2,6-diaminoheptanedioate. N6-Acetyl-LL-2,6-diaminoheptanedioate + 2-Oxoglutarate <=> N-Acetyl-L-2-amino-6-oxopimelate + L-Glutamate (R04467, EC 2.6.1.-). Catalysed by aminotransferase: BI350_10630, BI350_15425.
  2,3,4,5-Tetrahydrodipicolinate <=> LL-2,6-Diaminoheptanedioate. LL-2,6-Diaminoheptanedioate + 2-Oxoglutarate <=> 2,3,4,5-Tetrahydrodipicolinate + L-Glutamate + H2O (R07613, EC 2.6.1.83). Catalysed by LL-diaminopimelate aminotransferase: BI350_09445.
  meso-2,6-Diaminoheptanedioate => UDP-N-acetylmuramoyl-L-alanyl-gamma-D-glutamyl-meso-2,6-diaminopimelate. ATP + UDP-N-acetylmuramoyl-L-alanyl-D-glutamate + meso-2,6-Diaminoheptanedioate <=> ADP + Orthophosphate + UDP-N-acetylmuramoyl-L-alanyl-gamma-D-glutamyl-meso-2,6-diaminopimelate (R02788, EC 6.3.2.13). Catalysed by UDP-N-acetylmuramoyl-L-alanyl-D-glutamate--2,6-diaminopimelate ligase: BI350_13050.
  L-Homoserine <=> L-Aspartate 4-semialdehyde. L-Homoserine + NAD+ <=> L-Aspartate 4-semialdehyde + NADH + H+ (R01773, EC 1.1.1.3). Catalysed by homoserine dehydrogenase: BI350_00205, BI350_01050.
  L-Homoserine <=> L-Aspartate 4-semialdehyde. L-Homoserine + NADP+ <=> L-Aspartate 4-semialdehyde + NADPH + H+ (R01775, EC 1.1.1.3). Catalysed by homoserine dehydrogenase: BI350_00205, BI350_01050.

Modules complete in this genome:
  Lysine biosynthesis, DAP dehydrogenase pathway, aspartate => lysine (M00526)
